Organism: Oryza barthii
Source: PlantRegMap (part 2 of 2)
Method: promoter scan with the factor's binding motif, no further support

Genes with the motif in their promoter, continued:
OBART03G34090, OBART02G36720, OBART10G14100, OBART10G18530, OBART10G16200, OBART01G41950, OBART02G19330, OBART03G34710, OBART05G21200, OBART04G23150, OBART02G20500, OBART12G15980, OBART10G17020, OBART02G04420, OBART07G00210, OBART05G01270, OBART08G16080, OBART01G32110, OBART01G43180, OBART08G02200, OBART04G00540, OBART11G10140, OBART04G02450, OBART01G10400, OBART08G22590,
OBART04G12000, OBART03G31370, OBART05G27520, OBART05G25840, OBART08G19430, OBART04G05940, OBART02G22560, OBART04G06480, OBART01G30270, OBART04G04920, OBART02G00700, OBART08G05410, OBART12G16150, OBART03G05520, OBART05G06040, OBART12G13230, OBART07G06050, OBART05G24550, OBART04G01290, OBART08G04740, OBART11G06230, OBART09G06730, OBART01G08140, OBART11G16270, OBART06G11170,
OBART03G32620, OBART01G02860, OBART04G19760, OBART01G00980, OBART07G00660, OBART01G45090, OBART01G40770, OBART01G30660, OBART02G18590, OBART06G18850, OBART05G12660, OBART07G26030, OBART07G01710, OBART06G16960, OBART01G30090, OBART12G06170, OBART04G16380, OBART01G12130, OBART01G11970, OBART03G16300, OBART01G27220, OBART05G08590, OBART01G30150, OBART03G33600, OBART06G14890,
OBART08G21130, OBART01G13950, OBART04G16490, OBART10G00230, OBART02G07400, OBART06G00360, OBART07G25820, OBART03G16410, OBART05G19470, OBART02G21840, OBART06G08090, OBART02G17760, OBART11G17610, OBART01G33140, OBART01G22190, OBART07G17760, OBART12G13960, OBART07G01740, OBART01G38210, OBART08G08220, OBART05G01000, OBART12G15910, OBART05G09140, OBART01G00270, OBART11G03440,
C20ox2, OBART02G05900, OBART10G18070, OBART03G29750, OBART02G37630, OBART12G16750, OBART02G22660, OBART07G08460, OBART12G10600, OBART04G18530, OBART01G15360, EPlOBAG00000002366, EPlOBAG00000000282, OBART05G10730, OBART05G14990, OBART04G27350, OBART10G08460, OBART02G10040, OBART08G19400, OBART06G10930, OBART10G18120, OBART01G13110, OBART05G13250, OBART12G00260, OBART02G24470,
OBART04G23590, OBART04G27490, OBART03G16780, OBART02G16540, OBART06G02370, OBART03G28980, OBART04G06460, OBART01G18950, OBART03G06360, OBART03G06830, OBART05G07420, OBART02G24480, OBART08G01710, OBART04G24680, OBART11G16750, OBART10G13270, OBART02G29640, OBART07G13040, OBART04G12020, OBART11G02500, OBART07G08220, OBART02G07880, OBART04G00200, OBART08G17070, OBART08G20740,
OBART02G28530, OBART01G27240, OBART03G16860, OBART08G20260, OBART03G16910, OBART05G03020, OBART05G28180, OBART10G12340, OBART03G33450, OBART03G17000, OBART07G13230, EPlOBAG00000000275, OBART01G20070, OBART04G07000, OBART02G27780, OBART07G20240, OBART06G06610, OBART10G04520, OBART02G36000, OBART01G37950, OBART01G34320, OBART01G35180, OBART03G08790, OBART04G03330, OBART10G07100,
OBART09G17210, OBART12G09800, OBART01G39730, EPlOBAG00000000300, OBART05G24680, OBART03G21680, OBART09G15560, OBART03G17910, OBART10G00360, OBART02G34600, OBART01G11190, OBART03G27880, OBART03G10700, OBART06G05300, OBART01G22560, OBART03G01640, OBART11G13580, OBART04G23270, OBART05G06510, OBART06G10810, OBART01G02280, OBART01G42730, OBART02G33210, OBART07G15110, OBART05G10710,
OBART04G21450, OBART01G13270, OBART09G00440, OBART10G10380, OBART07G21970, OBART09G10150, OBART04G08680, OBART03G24880, OBART01G09800, OBART05G04460, OBART06G25790, OBART04G11800, OBART11G09360, OBART10G10880, OBART08G00610, OBART01G00560, OBART07G20380, EPlOBAG00000000307, OBART06G20130, OBART02G00990, OBART03G00440, OBART03G00320, OBART08G19560, OBART07G09070, OBART12G13420,
EPlOBAG00000000043, OBART12G14740, OBART04G29690, OBART03G26320, OBART03G24050, OBART02G04840, OBART05G12490, OBART02G02870, OBART03G21750, OBART05G23770, OBART04G23200, OBART10G18300, OBART07G13260, OBART07G04360, OBART12G13470, OBART02G23090, OBART02G00680, OBART04G03000, OBART02G06270, OBART09G09870, OBART04G08330, OBART09G12280, OBART04G19740, OBART03G08160, OBART01G00620,
OBART05G06400, OBART08G15290, OBART03G29010, OBART09G13300, OBART01G27070, OBART11G03100, OBART01G01680, OBART05G24520, OBART02G13510, OBART06G23000, OBART04G07090, OBART04G18370, OBART02G05560, OBART05G13320, OBART04G29320, OBART03G09280, OBART03G13340, OBART06G19050, OBART03G12100, OBART01G13990, OBART01G36080, OBART03G06870, OBART08G15280, OBART09G07870, OBART06G03890,
OBART05G08660, OBART02G07510, OBART03G17920, OBART01G06650, OBART01G39670, OBART08G15910, OBART08G15830, OBART04G16270, OBART07G27110, OBART06G09990, OBART08G10200, OBART06G24150, OBART04G05740, OBART05G14870, OBART08G10650, OBART02G21520, OBART08G12890, OBART05G26000, OBART01G27020, OBART08G13730, OBART05G22860, OBART08G14470, OBART01G13520, OBART03G06690, OBART02G13230,
OBART01G39080, OBART03G24140, OBART07G23560, OBART03G37040, OBART05G24320, OBART06G02380, OBART03G02500, OBART02G37680, OBART10G15440, OBART06G10090, OBART11G00120, OBART02G05920, OBART03G09370, OBART03G33630, OBART04G10630, OBART11G13720, OBART02G37790, OBART10G06790, OBART10G15870, OBART02G05280, OBART03G07620, OBART08G11790, OBART01G22070, OBART03G01870, OBART01G44080,
OBART03G36830, OBART12G11030, OBART02G05870, OBART07G01630, OBART12G18050, OBART01G00430, OBART01G02930, OBART03G13690, OBART09G17420, OBART03G38830, OBART03G28810, OBART01G09900, OBART07G26330, OBART01G03750, OBART03G27300, OBART01G20120, OBART05G25460, OBART02G08220, OBART01G16300, OBART02G17750, OBART06G16180, OBART10G18680, OBART02G35450, OBART11G07170, OBART06G19900,
OBART12G09570, OBART07G03980, OBART08G21570, OBART05G21050, OBART02G36250, OBART09G14480, EPlOBAG00000001912, OBART03G05610, OBART05G14420, OBART08G18880, OBART01G30890, OBART12G16890, OBART11G04590, OBART07G02450, OBART05G22940, OBART05G05060, OBART08G04380, OBART11G23560, OBART06G15930, OBART02G16090, OBART01G45520, OBART07G15460, OBART10G13710, OBART09G12590, OBART10G08960,
OBART12G05520, OBART04G05190, OBART11G04490, OBART09G09620, OBART05G13520, OBART08G01850, OBART03G31040, OBART07G19710, OBART08G02190, OBART12G12450, OBART01G40760, OBART01G41960, OBART03G06170, OBART01G10840, OBART01G13980, OBART12G06530, OBART04G15560, OBART02G04100, OBART05G23580, OBART03G23700, OBART01G00020, OBART02G35240, OBART03G10100, OBART02G13320, OBART10G02950,
OBART11G00440, OBART08G19640, OBART10G18500, OBART10G13700, OBART02G01280, EPlOBAG00000001222, OBART01G09630, OBART12G16090, OBART02G33850, OBART01G41910, OBART06G25220, OBART09G17400, OBART08G14730, OBART07G25570, OBART11G02110, OBART09G17410, OBART03G34880, OBART03G14370, OBART01G43380, OBART01G23230, OBART04G27360, OBART03G14590, OBART10G09820, OBART02G20970, OBART04G10840,
OBART02G32910, OBART04G00090, OBART05G23540, OBART02G35040, OBART01G03290, OBART08G12410, OBART08G23200, OBART11G23040, OBART05G23550, OBART12G05600, OBART08G10230, OBART07G03790, OBART09G18900, OBART01G05110, OBART12G18810, OBART01G17200, OBART12G03460, OBART01G38740, OBART03G12650, OBART04G10420, OBART08G01960, OBART02G01520, OBART12G15990, OBART05G20090, OBART11G22800,
OBART11G13750, OBART01G39690, OBART08G20600, OBART06G18680, OBART11G08580, OBART05G25390, OBART01G35010, EPlOBAG00000000262, COQ5, OBART01G18230, OBART08G07040, OBART06G03310, OBART05G11470, OBART05G22000, OBART05G14270, OBART08G03330, OBART06G03630, OBART01G42020, OBART02G26150, OBART10G11380, OBART06G02850, OBART01G02230, OBART07G19570, OBART09G10790, OBART01G17190,
OBART02G10160, OBART02G16940, OBART04G20770, OBART03G32480, OBART05G08990, OBART11G02230, OBART06G23310, OBART09G18130, OBART08G05870, OBART10G15990, OBART12G00200, OBART01G34220, OBART04G21230, OBART08G01770, OBART05G19680, OBART09G18960, OBART07G06950, OBART11G18650, OBART09G04420, OBART07G19530, OBART02G20100, OBART10G14760, OBART05G28230, OBART10G14270, OBART03G06560,
OBART01G43420, OBART07G08390, OBART01G11060, OBART06G23200, OBART07G14210, OBART03G35830, OBART07G17750, OBART03G34450, OBART02G13430, OBART11G10460, OBART10G00240, OBART11G02800, OBART06G28050, OBART06G18800, OBART09G00990, OBART08G15170, OBART12G04270, OBART03G41390, OBART02G24710, OBART12G10300, EPlOBAG00000000374, OBART07G09310, OBART06G06520, OBART05G17660, OBART05G19330,
OBART10G14400, OBART07G20620, OBART12G05590, OBART11G04730, OBART10G19830, OBART02G11540, OBART07G26510, OBART12G16920, OBART08G20810, OBART03G11900, OBART05G22010, OBART06G26470, EPlOBAG00000000612, OBART03G00160, OBART03G15140, OBART03G25360, OBART07G25360, OBART08G01610, OBART12G08740, OBART05G02040, OBART05G10790, OBART08G03440, OBART05G16360, KATNA1, OBART05G20500,
OBART04G29880, OBART08G02510, OBART02G01680, OBART06G15350, OBART04G02660, OBART06G05230, OBART04G14290, OBART07G17980, OBART06G06960, OBART11G18810, OBART03G10280, OBART01G30000, OBART11G13590, OBART03G18240, OBART03G06350, OBART03G23270, OBART02G01670, OBART12G01730, OBART06G00370, OBART04G25810, OBART03G40340, OBART07G26960, OBART12G16060, OBART11G02620, OBART07G12600,
OBART10G11570, OBART03G25620, OBART06G07450, OBART02G19590, OBART01G39150, OBART06G14010, OBART07G23980, OBART12G02390, OBART10G11230, OBART06G01870, OBART03G31710, OBART04G22560, OBART05G21810, OBART02G32300, OBART02G37440, OBART06G00040, OBART01G41890, OBART04G16930, OBART08G01620, OBART05G13550, OBART04G29850, OBART04G21630, OBART01G11790, OBART02G25090, OBART04G05390,
OBART10G15200, OBART03G19020, OBART03G06670, OBART01G06140, OBART03G31930, OBART03G37030, OBART01G42830, OBART05G06860, OBART02G15310, EPlOBAG00000001115, OBART03G08070, OBART02G19020, OBART02G01660, OBART07G08060, EPlOBAG00000000815, OBART12G18740, OBART01G10950, OBART07G11780, OBART01G08860, OBART08G01730, OBART06G20720, OBART06G11940, OBART07G23340, OBART06G22860, OBART11G21250,
OBART04G26580, OBART01G01790, OBART04G30520, OBART03G16460, OBART09G14330, OBART02G19380, EPlOBAG00000000301, OBART01G18320, EPlOBAG00000000679, OBART01G26000, OBART11G18290, OBART11G08090, OBART05G05210, OBART07G23720, OBART01G14820, OBART02G15930, OBART12G04820, OBART07G17140, OBART05G25190, OBART07G00360, OBART08G08750, OBART01G08630, OBART03G32390, OBART09G08200, OBART06G09740,
OBART04G11840, OBART08G00850, OBART07G20930, OBART08G02260, OBART04G16500, OBART02G22820, OBART08G02760, OBART02G20890, OBART04G01390, OBART01G36510, OBART11G22530, OBART03G01080, OBART02G23430, OBART02G13670, OBART01G39590, OBART01G24180, OBART05G19070, OBART08G16000, OBART02G19010, OBART05G13640, OBART10G14110, OBART05G20670, OBART09G07730, OBART04G02480, OBART01G29200,
OBART02G03480, OBART01G10440, OBART02G03770, OBART06G27250, OBART09G20530, OBART02G20840, OBART01G07150, OBART08G03970, OBART01G21890, OBART01G02850, OBART12G09260, OBART01G21370, OBART12G15320, OBART08G13620, OBART01G22930, OBART12G19470, OBART07G03830, EPlOBAG00000000040, OBART03G16740, OBART02G16190, OBART02G17070, OBART07G09710, OBART02G03440, OBART05G06390, OBART12G07270,
OBART02G31320, OBART11G06010, OBART01G18690, OBART07G24860, OBART03G31650, EPlOBAG00000001278, OBART01G45040, OBART04G22850, OBART08G01720, OBART03G08560, OBART04G01510, OBART07G22310, OBART06G19980, OBART05G07730, OBART01G25010, OBART07G04400, OBART10G07440, OBART07G01210, OBART10G08440, OBART03G08780, OBART10G14580, OBART09G15870, OBART01G43050, OBART08G19800, OBART02G32180,
OBART04G24970, OBART03G41840, OBART03G07120, OBART01G25570, OBART11G10660, OBART06G07090, OBART07G21190, OBART09G19180, OBART05G00730, OBART07G14980, OBART01G45710, OBART06G07310, OBART09G16170, OBART04G27330, OBART09G10240, OBART03G39500, OBART06G19810, OBART06G15570, OBART08G18660, OBART06G25550, OBART04G06880, OBART07G22700, OBART04G29750, OBART03G32600, OBART03G11220,
OBART04G15510, OBART01G32620, OBART01G27460, OBART01G21710, OBART07G24880, OBART10G19800, OBART08G04970, OBART10G15970, OBART10G01460, OBART01G42190, OBART05G00010, OBART03G22650, OBART07G06730, OBART10G14390, OBART10G19260, EPlOBAG00000000313, OBART03G27710, OBART06G23320, OBART09G07460, OBART04G10580, OBART04G02970, OBART09G09630, OBART12G19290, OBART02G15750, OBART09G04280,
OBART04G07620, OBART06G01800, OBART03G03030, EPlOBAG00000000202, OBART02G19250, OBART08G09230, OBART07G00880, OBART02G29180, OBART10G14230, OBART04G25970, OBART09G14910, OBART01G35190, EPlOBAG00000000257, OBART04G13270, OBART05G25740, OBART01G10530, EPlOBAG00000000291, OBART10G13760, OBART04G29720, OBART04G09480, OBART05G19530, OBART11G18820, OBART09G12050, OBART11G15380, OBART01G01160,
OBART01G25740, OBART01G45000, OBART02G27740, OBART03G15180, OBART10G04130, OBART08G11560, OBART02G29710, OBART03G17470, OBART09G03300, OBART10G15510, OBART01G38060, OBART05G21880, OBART06G22700, OBART09G12380, OBART08G22450, OBART12G12820, OBART12G17010, OBART07G22030, OBART09G18170, OBART11G07380, OBART01G39370, OBART11G16540, CYN, OBART07G08020, OBART10G03790,
OBART09G02600, OBART12G06700, OBART08G15590, OBART10G09390, OBART05G03940, OBART09G15130, OBART01G03300, OBART05G06880, OBART05G06780, OBART01G06000, OBART08G22700, OBART03G32100, EPlOBAG00000002561, OBART05G10320, OBART09G11870, OBART07G20780, OBART08G17340, OBART03G34020, OBART04G12950, OBART07G07800, OBART12G06610, OBART04G03770, OBART03G38470, OBART04G29830, OBART11G10650,
OBART09G11580, OBART05G07680, OBART01G01720, OBART07G00700, OBART08G20830, OBART01G40710, OBART01G10740, OBART06G20730, OBART01G27920, OBART02G23760, OBART03G05030, OBART11G04720, OBART02G35950, OBART01G02800, OBART10G00120, EPlOBAG00000000039, OBART06G09790, OBART02G01590, OBART12G10250, OBART10G01080, OBART02G06250, OBART02G23040, OBART05G25930, OBART05G25030, OBART01G05250,
OBART12G07520, OBART10G16700, OBART02G15680, OBART02G28390, OBART03G21210, OBART02G18990, OBART03G40230, OBART06G28150, OBART07G04370, OBART03G12620, OBART02G05880, OBART08G09440, OBART01G09500, OBART05G19950, EPlOBAG00000002362, OBART02G18980, OBART02G25460, OBART07G03710, OBART09G10820, OBART01G45480, OBART12G00550, OBART01G13260, OBART12G18530, OBART01G01290, OBART05G19710,
OBART05G19700, OBART02G33000, OBART10G07910, OBART05G16070, OBART02G31470, OBART03G05370, OBART01G35030, OBART05G11720, OBART12G10310, OBART01G39440, OBART07G00130, OBART05G10740, OBART01G09480, OBART01G09540, OBART01G17110, OBART05G07220, OBART11G03630, OBART04G25630, OBART02G34930, OBART03G23690, OBART06G03380, OBART07G21300, OBART07G13290, OBART08G06780, OBART09G03880,
OBART03G23980, OBART06G21380, OBART02G34990, OBART11G08550, OBART07G05510, OBART10G11480, OBART07G05300, OBART04G27780, OBART05G21340, OBART07G05860, OBART08G01650, OBART04G28460, OBART05G22800, OBART10G08520, OBART07G06040, OBART09G15200, OBART09G09660, OBART01G38360, OBART06G04130, OBART01G03780, OBART09G07960, OBART02G04710, OBART10G03710, OBART06G20320, OBART09G11300,
OBART07G08310, OBART09G18040, OBART11G07160, EPlOBAG00000000312, OBART09G11660, OBART07G09960, OBART09G06770, OBART11G03770, OBART01G12260, OBART01G32200, OBART05G04500, OBART04G06580, OBART02G12000, OBART06G06710, OBART01G09460, OBART07G17170, OBART10G14980, OBART01G03190, OBART09G08630, OBART03G25370, OBART01G00280, OBART11G11720, OBART02G23360, OBART03G20160, OBART01G19220,
OBART06G01900, OBART07G14810, OBART08G22730, OBART01G39140, OBART12G14910, OBART01G13880, OBART01G11010, OBART11G22860, OBART04G11860, OBART02G28990, OBART10G13880, OBART07G19110, OBART01G05350, OBART07G20910, OBART05G13630, OBART08G11390, OBART03G30890, OBART06G24180, OBART08G20490, OBART11G10440, OBART08G12340, OBART02G12960, OBART07G05690, OBART07G12950, OBART08G21970,
OBART03G41040, OBART07G04660, OBART07G13220, OBART02G31850, OBART02G38110, EPlOBAG00000001921, OBART11G01510, OBART01G02920, OBART10G10390, OBART02G26120, OBART11G16640, OBART10G05300, OBART08G07360, OBART11G05830, OBART11G05350, OBART01G36410, OBART10G17410, OBART03G12140, OBART12G06750, OBART05G22990, OBART11G08990, OBART08G03760, OBART04G24770, OBART03G24280, OBART12G06250,
OBART08G16120, OBART07G25230, OBART03G40690, OBART11G15060, OBART12G17560, OBART02G31480, OBART03G11740, OBART01G41550, OBART02G32000, OBART11G15160, OBART01G06800, OBART05G05250, OBART01G04690, OBART01G01470, OBART03G33500, OBART07G01080, EPlOBAG00000000269, OBART04G14600, OBART02G33480, OBART03G41380, OBART01G03090, OBART03G39440, OBART02G01450, OBART05G13010, OBART07G06440,
OBART08G02650, OBART02G14690, OBART08G16510, OBART05G20210, OBART01G19580, OBART08G20140, OBART03G06460, OBART03G14770, OBART02G20880, OBART05G17050, OBART01G08830, OBART11G01210, OBART03G16370, OBART11G02680, OBART07G18330, OBART05G21310, OBART06G26580, OBART12G08560, EPlOBAG00000000274, OBART08G11330, OBART02G09620, OBART08G03720, OBART01G05200, OBART03G37050, OBART10G02370,
OBART01G44010, OBART12G18280, EPlOBAG00000000277, OBART02G18640, OBART05G05680, OBART01G34350, OBART06G00410, OBART02G35590, OBART01G00220, OBART11G08350, OBART05G15400, OBART01G20080, OBART03G37940, OBART10G09290, OBART01G28400, OBART01G14140, OBART06G11870, OBART01G08660, OBART10G17500, OBART08G20760, OBART08G06040, OBART09G17280, OBART01G34690, OBART04G16280, OBART01G24620,
EPlOBAG00000001932, OBART03G04030, OBART11G06240, OBART03G10810, OBART03G02480, OBART03G17700, OBART05G05710, OBART03G12330, OBART01G07340, MLO, OBART02G33220, OBART07G25140, OBART09G13890, OBART04G13570, OBART07G16150, OBART03G04590, OBART08G22390, OBART02G05270, OBART08G10960, EPlOBAG00000000190, OBART07G21840, OBART09G11990, OBART05G03950, OBART09G15950, OBART03G25170,
OBART03G14100, OBART09G09940, OBART03G38650, OBART05G07640, OBART03G05880, OBART03G15310, OBART01G44190, OBART07G26460, OBART12G05800, OBART03G06720, OBART08G18350, OBART01G02140, OBART03G33920, OBART03G39960, OBART06G02100, OBART04G00850, OBART04G21720, OBART07G21370, OBART08G08610, OBART05G01320, OBART05G24510, OBART03G28320, OBART12G09760, OBART11G05260, OBART10G07150,
OBART01G38580, OBART06G03710, OBART06G08190, OBART01G44640, OBART03G08210, OBART02G13640, OBART07G25300, OBART10G10620, OBART02G21910, OBART12G18940, OBART04G22480, OBART05G21960, OBART07G14770, OBART09G09670, OBART05G28160, OBART01G37100, OBART10G11640, OBART07G04820, OBART10G02130, OBART07G14340, OBART06G02040, OBART12G17230, OBART10G12470, EPlOBAG00000001384, OBART07G21800,
OBART08G12240, OBART10G10440, OBART02G33470, OBART04G29280, OBART05G12280, OBART11G04080, OBART01G38650, OBART08G08470, OBART06G00970, OBART04G16210, OBART10G17030, OBART05G26520, OBART06G19920, OBART05G17870, OBART07G26520, OBART08G13960, OBART02G00730, OBART01G35020, OBART11G01900, OBART04G20700, OBART03G26860, OBART07G11340, OBART06G06140, OBART11G11060, OBART04G03340,
OBART02G19240, OBART06G28230, OBART01G25400, OBART03G22620, OBART09G18560, OBART09G19540, OBART10G12190, OBART05G05540, OBART08G05360, OBART12G15340, OBART01G32260, OBART03G13970, OBART01G43710, OBART06G09720, OBART01G01760, OBART02G08940, OBART12G14650, OBART10G14250, OBART05G27960, OBART05G04110, OBART04G27180, OBART09G18270, OBART08G01470, OBART03G32760, OBART05G24220,
OBART04G27250, OBART08G21110, OBART11G05800, OBART08G09240, OBART01G18030, OBART10G07800, OBART06G05640, OBART12G13000, OBART11G00590, OBART11G08320, OBART01G04480, EPlOBAG00000000310, OBART12G13600, OBART02G36750, OBART12G06190, OBART03G38590, OBART08G08770, OBART04G20510, OBART03G34670, OBART01G41140, OBART02G05350, OBART03G34830, OBART07G16300, OBART11G02360, OBART03G08120,
OBART10G18540, OBART11G15100, OBART01G24490, OBART03G35080, OBART06G08760, OBART01G15060, OBART01G22700, OBART01G39600, OBART03G04950, OBART12G03290, OBART07G05660, OBART01G35370, OBART10G05100, OBART08G02240, OBART01G39340, OBART05G17490, OBART03G40310, OBART04G05930, OBART08G04800, OBART11G13650, OBART12G08570, OBART01G28850, OBART01G15480, OBART03G36510, OBART11G17420,
OBART02G20700, OBART05G19510, OBART04G18150, OBART03G23870, EPlOBAG00000000270, OBART08G01450, OBART02G26280, OBART05G26490, OBART07G24310, OBART03G23440, OBART10G00260, OBART12G03760, OBART10G14410, OBART05G18210, OBART12G09290, OBART08G22800, OBART07G24460, OBART01G43150, OBART01G13180, OBART01G01980, OBART07G05520, OBART12G18120, OBART02G16100, OBART07G13000, OBART06G25210,
OBART02G09070, OBART01G14750, OBART01G39530, OBART06G28140, OBART07G02730, OBART01G21630, OBART12G09970, OBART05G12450, OBART12G03100, OBART10G15540, OBART07G25850, OBART04G27010, OBART11G17810, OBART10G13770, OBART03G14000, OBART04G22810, OBART09G14850, OBART01G04650, OBART06G21510, OBART08G15330, OBART04G20220, OBART05G11480, OBART04G09330, OBART10G17450, OBART08G03730,
OBART05G16540, OBART04G06200, OBART05G26330, OBART10G13630, OBART01G10130, OBART01G13600, OBART06G06300, OBART06G24850, OBART11G21190, OBART03G30220, OBART05G13820, OBART02G12810, OBART06G16510, OBART07G04790, OBART09G17070, OBART05G03550, OBART12G15720, OBART07G22650, OBART03G14040, OBART09G02650, OBART01G30690, OBART03G34220, OBART02G10760, OBART10G09830, OBART05G09390,
OBART04G23380, OBART06G01210, OBART03G26680, OBART03G25910, OBART06G08290, OBART03G07290, OBART04G25620, OBART04G26070, OBART10G16180, OBART06G26040, OBART07G12760, OBART01G36010, OBART02G02540, OBART11G05210, OBART03G35060, EPlOBAG00000002302, OBART09G11400, OBART07G15290, OBART01G00130, OBART06G04100, OBART05G01470, OBART04G15100, OBART02G11550, OBART03G34850, OBART04G05380,
OBART09G10300, OBART10G01060, OBART04G16790, OBART07G06200, OBART05G19620, OBART12G05420, OBART12G07000, OBART07G19200, OBART03G16250, OBART08G13080, OBART03G31790, OBART11G16880, OBART03G34700, OBART02G03150, OBART07G03580, OBART02G33640, OBART05G05130, OBART05G26450, OBART03G12600, OBART09G18090, OBART02G05340, OBART01G41400, OBART02G37340, OBART02G23370, OBART06G07620,
OBART06G02700, OBART05G20510, OBART09G19200, OBART09G19650, OBART09G16300, OBART01G40430, OBART07G06590, OBART06G06230, OBART10G14500, OBART03G18720, OBART04G08260, OBART04G01570, OBART02G34620, OBART03G00580, OBART08G07300

Regulon: OBART08G22390 targets
